# Protein modification > phosphorylation > STE protein kinase superfamily > protein kinase (MAP3K-MEKK)

Organism: Triticum aestivum
Source: MapMan bin assignment (PLAZA 5.0)

Genes assigned to this bin (57):
- LOC123121435 (mitogen-activated protein kinase kinase kinase NPK1)
- LOC123160535 (mitogen-activated protein kinase kinase kinase 17)
- LOC123052917 (mitogen-activated protein kinase kinase kinase 5)
- LOC123074662 (mitogen-activated protein kinase kinase kinase 17)
- LOC123160556 (mitogen-activated protein kinase kinase kinase 17)
- LOC123103656 (mitogen-activated protein kinase kinase kinase NPK1)
- LOC123054191 (mitogen-activated protein kinase kinase kinase YODA)
- LOC123095819 (mitogen-activated protein kinase kinase kinase 1)
- LOC123061781 (mitogen-activated protein kinase kinase kinase 17)
- LOC123145004 (mitogen-activated protein kinase kinase kinase YODA)
- LOC123092689 (mitogen-activated protein kinase kinase kinase 1)
- LOC123045880 (mitogen-activated protein kinase kinase kinase 17-like)
- LOC123091367 (mitogen-activated protein kinase kinase kinase 3)
- LOC123090147 (mitogen-activated protein kinase kinase kinase 18)
- LOC123137720 (mitogen-activated protein kinase kinase kinase YODA)
- LOC123085355 (mitogen-activated protein kinase kinase kinase 1)
- LOC123046334 (mitogen-activated protein kinase kinase kinase YODA)
- LOC123067546 (mitogen-activated protein kinase kinase kinase 18)
- LOC123096336 (mitogen-activated protein kinase kinase kinase 3)
- LOC123053363 (mitogen-activated protein kinase kinase kinase 3)
- LOC123147779 (mitogen-activated protein kinase kinase kinase 18)
- LOC123097988 (mitogen-activated protein kinase kinase kinase 1)
- TraesCS1D03G0867700
- LOC123190081 (mitogen-activated protein kinase kinase kinase YODA-like)
- TraesCS4A03G0705900
- LOC123056948 (mitogen-activated protein kinase kinase kinase 18-like)
- LOC123058477 (mitogen-activated protein kinase kinase kinase 17)
- TraesCS1A03G0892400
- LOC123105127 (mitogen-activated protein kinase kinase kinase 5)
- LOC123097373 (mitogen-activated protein kinase kinase kinase 17)
- TraesCS3B03G0745600
- LOC123086616 (mitogen-activated protein kinase kinase kinase 3)
- LOC123097365 (mitogen-activated protein kinase kinase kinase 18-like)
- LOC123127912 (mitogen-activated protein kinase kinase kinase YODA)
- LOC123160522 (mitogen-activated protein kinase kinase kinase 17)
- LOC123056955 (mitogen-activated protein kinase kinase kinase 17)
- LOC123045513 (mitogen-activated protein kinase kinase kinase 3)
- LOC123045998 (mitogen-activated protein kinase kinase kinase 17-like)
- LOC123097357 (mitogen-activated protein kinase kinase kinase 18)
- LOC123111870 (mitogen-activated protein kinase kinase kinase NPK1)
- LOC123080767 (mitogen-activated protein kinase kinase kinase 17-like)
- LOC123096951 (mitogen-activated protein kinase kinase kinase 18-like)
- LOC123128541 (mitogen-activated protein kinase kinase kinase 3)
- LOC123080745 (mitogen-activated protein kinase kinase kinase 17)
- TraesCS3B03G0745400
- LOC123189268 (mitogen-activated protein kinase kinase kinase 3)
- LOC123138415 (mitogen-activated protein kinase kinase kinase 3)
- LOC123083761 (mitogen-activated protein kinase kinase kinase 18)
- TraesCS3D03G0599400
- LOC123160512 (mitogen-activated protein kinase kinase kinase 17-like)
- LOC123159458 (mitogen-activated protein kinase kinase kinase 18-like)
- TraesCS1B03G1045600
- LOC123188880 (mitogen-activated protein kinase kinase kinase 5)
- LOC123045078 (mitogen-activated protein kinase kinase kinase 5)
- LOC123076298 (mitogen-activated protein kinase kinase kinase 18)
- LOC123145669 (mitogen-activated protein kinase kinase kinase 1)
- TraesCS4B03G0089500

Identifier: 18.4.2.2
Parent bin: Protein modification > phosphorylation > STE protein kinase superfamily
